Organism: Muribacter muris. Proteins placed by automatic annotation (unreviewed entries).

Sub-pathway: IMP from hypoxanthine
Step 1 of 1: hypoxanthine phosphoribosyltransferase (EC 2.4.2.8). Genes: RO21_11645 (A0A0J5P457)
  IMP + diphosphate = hypoxanthine + 5-phospho-alpha-D-ribose 1-diphosphate [RHEA:17973]
  GMP + diphosphate = guanine + 5-phospho-alpha-D-ribose 1-diphosphate [RHEA:25424]

Pathway: IMP biosynthesis via salvage pathway (purine metabolism) in Muribacter muris.
